MapMan bin: RNA processing > RNA modification > mRNA methylation > adenosine N6-methylation > adenosine N6-methyltransferase complex > component MTB
Species: Lotus japonicus
Database: MapMan bin assignment (MapMan store resource 543)
Identifier: 16.2.5.1.1.2
Parent bin: RNA processing > RNA modification > mRNA methylation > adenosine N6-methylation > adenosine N6-methyltransferase complex

Genes assigned to this bin (1):
- lotjagi5g1v0298100
